Carbon fixation in photosynthetic organisms in unclassified Ruminococcaceae (metagenomic species pangenome msp_0664)
Subsystem of Gut microbiome atlas model msp_0664, a genome-scale metabolic model of unclassified Ruminococcaceae (metagenomic species pangenome msp_0664). It holds 3 reactions.
The model file names no subsystems; reactions are grouped by the subsystem or pathway that their identifiers have in BiGG, VMH, KEGG or MetaCyc, so a group may be only a fragment of its pathway.

reaction | equation | compartment | EC | gene rule | PMID
rxn00548: D-Fructose-6-phosphate D-erythrose-4-phosphate-lyase | Phosphate + H+ + D-fructose-6-phosphate => H2O + Acetylphosphate + D-Erythrose4-phosphate | cytosol | 4.1.2.9, 4.1.2.22 | - | -
rxn00785: D-Fructose 6-phosphate:D-glyceraldehyde-3-phosphate glycolaldehyde | D-fructose-6-phosphate + Glyceraldehyde3-phosphate <=> D-Xylulose5-phosphate + D-Erythrose4-phosphate | cytosol | 2.2.1.1 | - | -
rxn01334: Sedoheptulose 1,7-bisphosphate D-glyceraldehyde-3-phosphate-lyase | Sedoheptulose 1,7-bisphosphate <=> Glycerone-phosphate + D-Erythrose4-phosphate | cytosol | 4.1.2.13 | - | -